Lipoprotein biosynthesis (N-acyl transfer) in Rhodococcus pyridinivorans

Class: Protein modification. Proteins placed by automatic annotation (unreviewed entries).

Member: apolipoprotein N-acyltransferase (EC 2.3.1.269). Genes: lnt (INP59_25695, A0A419YYR5), lnt (INP59_12440, A0A7M2XGQ0), lnt (INP59_26095, A0A7M2XWX8)
  N-terminal S-1,2-diacyl-sn-glyceryl-L-cysteinyl-[lipoprotein] + a glycerophospholipid = N-acyl-S-1,2-diacyl-sn-glyceryl-L-cysteinyl-[lipoprotein] + a 2-acyl-sn-glycero-3-phospholipid + H(+) [RHEA:48228]
